# RNA processing > mRNA silencing > miRNA pathway > miRNA degradation > uridylyltransferase (URT1)

Organism: Solanum lycopersicum
Source: MapMan bin assignment (MapMan store resource 539)

Genes assigned to this bin (1):
- LOC101244121 (UTP:RNA uridylyltransferase 1-like)

Identifier: 16.5.2.3.2
Parent bin: RNA processing > mRNA silencing > miRNA pathway > miRNA degradation
